Glyoxylate cycle in Siminovitchia acidinfaciens

Class: Carbohydrate metabolism. Proteins placed by automatic annotation (unreviewed entries).

Sub-pathway: (S)-malate from isocitrate
Step 2 of 2: malate synthase (EC 2.3.3.9). Genes: glcB (D4T97_007710, A0A429Y1U1)
  glyoxylate + acetyl-CoA + H2O = (S)-malate + CoA + H(+) [RHEA:18181]
